Betaine biosynthesis via choline pathway in Phialocephala subalpina

Class: Amine and polyamine biosynthesis. Proteins placed by automatic annotation (unreviewed entries).

Sub-pathway: betaine aldehyde from choline (monooxygenase route)
Step 1 of 1: choline monooxygenase (EC 1.14.15.7). Genes: PAC_13477 (A0A1L7XEV8)
  choline + 2 reduced [2Fe-2S]-[ferredoxin] + O2 + 2 H(+) = betaine aldehyde hydrate + 2 oxidized [2Fe-2S]-[ferredoxin] + H2O [RHEA:17769]
